Organism: Thermosphaera chiliense. Proteins placed by automatic annotation (unreviewed entries).

Sub-pathway: CTP from UDP
Step 2 of 2: CTP synthase (glutamine hydrolyzing) (EC 6.3.4.2). Genes: pyrG (IMZ38_03645, A0A7M1US29)
  UTP + L-glutamine + ATP + H2O = CTP + L-glutamate + ADP + phosphate + 2 H(+) [RHEA:26426]
  L-glutamine + H2O = L-glutamate + NH4(+) [RHEA:15889]
  UTP + NH4(+) + ATP = CTP + ADP + phosphate + 2 H(+) [RHEA:16597]

Pathway: CTP biosynthesis via de novo pathway (pyrimidine metabolism) in Thermosphaera chiliense.
